Pathway: Pantothenate and CoA biosynthesis - Microbulbifer hydrolyticus
KEGG pathway mhyd00770
Organism: Microbulbifer hydrolyticus (Prokaryotes > Bacteria > other Gammaproteobacteria > Microbulbifer)
Genes are placed on KEGG's reference pathway by orthology. The organism may not use every step.
Class: Metabolism > Metabolism of cofactors and vitamins

Coenzyme A biosynthesis, pantothenate => CoA (module M00120, complete in this genome):
(1) Pantothenate => D-4'-Phosphopantothenate. ATP + Pantothenate <=> ADP + D-4'-Phosphopantothenate (R03018, EC 2.7.1.33). Catalysed by type III pantothenate kinase: GTQ55_14865.
(2) D-4'-Phosphopantothenate => (R)-4'-Phosphopantothenoyl-L-cysteine. CTP + D-4'-Phosphopantothenate + L-Cysteine <=> CMP + Diphosphate + (R)-4'-Phosphopantothenoyl-L-cysteine (R04231, EC 6.3.2.5). Catalysed by phosphopantothenoylcysteine decarboxylase / phosphopantothenate---cysteine ligase: coaBC (GTQ55_00545).
(3) (R)-4'-Phosphopantothenoyl-L-cysteine => Pantetheine 4'-phosphate. (R)-4'-Phosphopantothenoyl-L-cysteine <=> Pantetheine 4'-phosphate + CO2 (R03269, EC 4.1.1.36). Catalysed by phosphopantothenoylcysteine decarboxylase / phosphopantothenate---cysteine ligase: coaBC.
(4) Pantetheine 4'-phosphate <=> Dephospho-CoA. ATP + Pantetheine 4'-phosphate <=> Diphosphate + Dephospho-CoA (R03035, EC 2.7.7.3). Catalysed by pantetheine-phosphate adenylyltransferase: coaD (GTQ55_00580).
(5) Dephospho-CoA => CoA. ATP + Dephospho-CoA <=> ADP + CoA (R00130, EC 2.7.1.24). Catalysed by dephospho-CoA kinase: GTQ55_12895.

Pantothenate biosynthesis, valine/L-aspartate => pantothenate (module M00119, partly present):
(1) L-Valine <=> 3-Methyl-2-oxobutanoic acid. L-Valine + 2-Oxoglutarate <=> 3-Methyl-2-oxobutanoic acid + L-Glutamate (R01214, EC 2.6.1.42). Catalysed by branched-chain amino acid aminotransferase: GTQ55_03085, GTQ55_04505.
(2) 3-Methyl-2-oxobutanoic acid => 2-Dehydropantoate. 5,10-Methylenetetrahydrofolate + 3-Methyl-2-oxobutanoic acid + H2O <=> Tetrahydrofolate + 2-Dehydropantoate (R01226, EC 2.1.2.11). Catalysed by 3-methyl-2-oxobutanoate hydroxymethyltransferase: panB (GTQ55_13535).
(3) 2-Dehydropantoate <=> (R)-Pantoate. Reaction R02472. No gene is listed for this step.
(4) New starting compound: L-Aspartate => beta-Alanine. L-Aspartate <=> beta-Alanine + CO2 (R00489, EC 4.1.1.11). Catalysed by aspartate 1-decarboxylase: panD (GTQ55_02135).
(5) (R)-Pantoate + beta-Alanine => Pantothenate. ATP + (R)-Pantoate + beta-Alanine <=> AMP + Diphosphate + Pantothenate (R02473, EC 6.3.2.1). Catalysed by pantoate--beta-alanine ligase: GTQ55_02130.

Further reactions:
  3-Aminopropanal => beta-Alanine. 3-Aminopropanal + NAD+ + H2O <=> beta-Alanine + NADH + H+ (R00904, EC 1.2.1.3). Catalysed by aldehyde dehydrogenase (NAD+): GTQ55_11645.
  Pantetheine 4'-phosphate <=> Dephospho-CoA. Dephospho-CoA + H2O <=> Pantetheine 4'-phosphate + AMP (R03036, EC 3.6.1.9). Catalysed by nucleoside triphosphate diphosphatase: mazG (GTQ55_11095).
  CoA + Apo-[acyl-carrier protein] => Acyl-carrier protein + Adenosine 3',5'-bisphosphate. CoA + Apo-[acyl-carrier protein] <=> Adenosine 3',5'-bisphosphate + Acyl-carrier protein (R01625, EC 2.7.8.7, 2.7.8.-). Catalysed by enterobactin synthetase component D / holo-[acyl-carrier protein] synthase: GTQ55_02270; 4'-phosphopantetheinyl transferase: GTQ55_15760.
  Acyl-carrier protein => Pantetheine 4'-phosphate + Apo-[acyl-carrier protein]. Acyl-carrier protein + H2O <=> Pantetheine 4'-phosphate + Apo-[acyl-carrier protein] (R01623, EC 3.1.4.14). Catalysed by acyl carrier protein phosphodiesterase: GTQ55_00665.
  Pyruvate => (S)-2-Acetolactate. (S)-2-Acetolactate + CO2 <=> 2 Pyruvate (R00226, EC 2.2.1.6). Catalysed by acetolactate synthase I/II/III large subunit: GTQ55_02680, GTQ55_04250, GTQ55_11640; acetolactate synthase I/III small subunit: ilvN (GTQ55_04255).
  (S)-2-Acetolactate => (R)-2,3-Dihydroxy-3-methylbutanoate. (R)-2,3-Dihydroxy-3-methylbutanoate + NADP+ <=> (S)-2-Acetolactate + NADPH + H+ (R04439, EC 1.1.1.86). Catalysed by ketol-acid reductoisomerase: ilvC (GTQ55_04260).
  (R)-2,3-Dihydroxy-3-methylbutanoate => 3-Methyl-2-oxobutanoic acid. (R)-2,3-Dihydroxy-3-methylbutanoate <=> 3-Methyl-2-oxobutanoic acid + H2O (R04441, EC 4.2.1.9). Catalysed by dihydroxy-acid dehydratase: ilvD (GTQ55_03015).
  3-Ureidopropionate => beta-Alanine. 3-Ureidopropionate + H2O <=> beta-Alanine + CO2 + Ammonia (R00905, EC 3.5.1.6). Catalysed by beta-ureidopropionase / N-carbamoyl-L-amino-acid hydrolase: GTQ55_17595.
  Pantetheine => Pantetheine 4'-phosphate. ATP + Pantetheine <=> ADP + Pantetheine 4'-phosphate (R02971, EC 2.7.1.33). Catalysed by type III pantothenate kinase: GTQ55_14865.
  N-((R)-Pantothenoyl)-L-cysteine => (R)-4'-Phosphopantothenoyl-L-cysteine. ATP + N-((R)-Pantothenoyl)-L-cysteine <=> ADP + (R)-4'-Phosphopantothenoyl-L-cysteine (R04391, EC 2.7.1.33). Catalysed by type III pantothenate kinase: GTQ55_14865.

Modules complete in this genome:
  Valine/isoleucine biosynthesis, pyruvate => valine / 2-oxobutanoate => isoleucine (M00019)
  Coenzyme A biosynthesis, pantothenate => CoA (M00120)
